# Bacterial secretion system - Skermania pinensis
KEGG pathway spin03070
Organism: Skermania pinensis (Prokaryotes > Bacteria > Actinomycetota > Skermania)
The steps and any description are KEGG's general ones. This genome's genes are matched to them by orthology.
Class: Environmental Information Processing > Membrane transport

Genes:
secD (KV203_08975): protein translocase subunit SecD [K03072]
secF (KV203_08980): protein translocase subunit SecF [K03074]
secE (KV203_03415): preprotein translocase subunit SecE [K03073]
secG (KV203_10420): preprotein translocase subunit SecG [K03075]
secY (KV203_04115): preprotein translocase subunit SecY [K03076]
yajC (KV203_08970): preprotein translocase subunit YajC [K03210]
yidC (KV203_19460): membrane protein insertase YidC [K03217]
secA (KV203_15415): preprotein translocase subunit SecA [K03070; EC 7.4.2.8]
ftsY (KV203_12215): signal recognition particle-docking protein FtsY [K03110]
ffh (KV203_12180): signal recognition particle protein [K03106; EC 3.6.5.4]
tatA (KV203_09670): Sec-independent protein translocase subunit TatA [K03116]
tatB (KV203_14740): Sec-independent protein translocase protein TatB [K03117]
tatC (KV203_09665): twin-arginine translocase subunit TatC [K03118]
KV203_13325: TraM recognition domain-containing protein [K03205; EC 7.4.2.8]
KV203_14255: type IV secretory system conjugative DNA transfer family protein [K03205; EC 7.4.2.8]
